LPS core biosynthesis in Fontimonas thermophila

Class: Bacterial outer membrane biogenesis. Proteins placed by automatic annotation (unreviewed entries).

Member: D-glycero-beta-D-manno-heptose-7-phosphate kinase (EC 2.7.1.167); D-glycero-beta-D-manno-heptose 1-phosphate adenylyltransferase (EC 2.7.7.70). Genes: hldE (SAMN04488120_10580, A0A1I2J538)
  D-glycero-beta-D-manno-heptose 7-phosphate + ATP = D-glycero-beta-D-manno-heptose 1,7-bisphosphate + ADP + H(+) [RHEA:27473]
  D-glycero-beta-D-manno-heptose 1-phosphate + ATP + H(+) = ADP-D-glycero-beta-D-manno-heptose + diphosphate [RHEA:27465]
Member: lipid IVA 3-deoxy-D-manno-octulosonic acid transferase (EC 2.4.99.12). Genes: SAMN04488120_101141 (A0A1I2H531)
  lipid IVA (E. coli) + CMP-3-deoxy-beta-D-manno-octulosonate = alpha-Kdo-(2->6)-lipid IVA (E. coli) + CMP + H(+) [RHEA:28066]
